# Glutathione metabolism - Rhynchophorus ferrugineus (red palm weevil)
KEGG pathway rfg00480
Organism: Rhynchophorus ferrugineus (red palm weevil) (Eukaryotes > Animals > Insects > Coleoptera)
Derived from the reference map by orthology, which does not show that the pathway is active here.
Class: Metabolism > Metabolism of other amino acids

[Glutathione biosynthesis, glutamate => glutathione (module M00118, complete in this genome)]
(1) L-Glutamate => gamma-L-Glutamyl-L-cysteine. ATP + L-Glutamate + L-Cysteine <=> ADP + Orthophosphate + gamma-L-Glutamyl-L-cysteine (R00894, EC 6.3.2.2). Catalysed by glutamate---cysteine ligase catalytic subunit: Gclc (143201984); glutamate---cysteine ligase regulatory subunit: Gclm (143201741).
(2) gamma-L-Glutamyl-L-cysteine => Glutathione. ATP + gamma-L-Glutamyl-L-cysteine + Glycine <=> ADP + Orthophosphate + Glutathione (R00497, EC 6.3.2.3). Catalysed by glutathione synthase: 143196150.

[Further reactions]
- gamma-L-Glutamyl-L-cysteine => L-Cysteine + 5-Oxoproline. gamma-L-Glutamyl-L-cysteine <=> 5-Oxoproline + L-Cysteine (R02743, EC 4.3.2.9). Catalysed by gamma-glutamylcyclotransferase: 143199354.
- 5-Oxoproline => L-Glutamate. ATP + 5-Oxoproline + 2 H2O <=> ADP + Orthophosphate + L-Glutamate (R00251, EC 3.5.2.9). Catalysed by 5-oxoprolinase (ATP-hydrolysing): 143200758.
- Glutathione => Cys-Gly + L-Glutamate. Glutathione + H2O <=> Cys-Gly + L-Glutamate (R00494, EC 3.4.19.13). Catalysed by gamma-glutamyltranspeptidase / glutathione hydrolase: 143196683.
- Cys-Gly => Glycine + L-Cysteine. Cys-Gly + H2O <=> L-Cysteine + Glycine (R00899, EC 3.4.11.1, 3.4.11.2). Catalysed by leucyl aminopeptidase: Dip-B (143199739); aminopeptidase N: 143194766, superdeath (143195159), 143195289, 143195521, 143195558, 143195566, 143195695.
- Glutathione + L-Amino acid => (5-L-Glutamyl)-L-amino acid + Cys-Gly. Glutathione + L-Amino acid <=> Cys-Gly + (5-L-Glutamyl)-L-amino acid (R01262, EC 2.3.2.2). Catalysed by gamma-glutamyltranspeptidase / glutathione hydrolase: 143196683.
- (5-L-Glutamyl)-L-amino acid <=> 5-Oxoproline + L-Amino acid (R03749, EC 4.3.2.9). Catalysed by gamma-glutamylcyclotransferase: 143199354.
- R-S-Glutathione => R-S-Cysteinylglycine + L-Glutamate. R-S-Glutathione + H2O <=> R-S-Cysteinylglycine + L-Glutamate (R03916, EC 2.3.2.2). Catalysed by gamma-glutamyltranspeptidase / glutathione hydrolase: 143196683.
- R-S-Cysteinylglycine => S-Substituted L-cysteine + Glycine. R-S-Cysteinylglycine + H2O <=> S-Substituted L-cysteine + Glycine (R04951, EC 3.4.11.1, 3.4.11.2). Catalysed by leucyl aminopeptidase: Dip-B; aminopeptidase N: 143194766, superdeath, 143195289, 143195521, 143195558, 143195566, 143195695.
- Glutathione => Glutathione disulfide. 2 Glutathione + ROOH <=> Glutathione disulfide + H2O + ROH (R12578, EC 1.11.1.27). Catalysed by peroxiredoxin 6: Prx6a (143199722).
- Spermidine => Spermine. S-Adenosylmethioninamine + Spermidine <=> 5'-Methylthioadenosine + Spermine (R02869, EC 2.5.1.22). Catalysed by spermine synthase: Sms (143193343).
- Tryparedoxin => Tryparedoxin disulfide. 2'-Deoxyribonucleoside diphosphate + Tryparedoxin disulfide + H2O <=> Ribonucleoside diphosphate + Tryparedoxin (R08363, EC 1.17.4.1). Catalysed by ribonucleoside-diphosphate reductase subunit M2: RnrS (143203467).
- Trypanothione => Trypanothione disulfide. 2'-Deoxyribonucleoside diphosphate + Trypanothione disulfide + H2O <=> Ribonucleoside diphosphate + Trypanothione (R08364, EC 1.17.4.1). Catalysed by ribonucleoside-diphosphate reductase subunit M2: RnrS.
- NADP+ => NADPH. Isocitrate + NADP+ <=> 2-Oxoglutarate + CO2 + NADPH + H+ (R00267, EC 1.1.1.42). Catalysed by isocitrate dehydrogenase: Idh (143190984), 143202435.
- NADP+ => NADPH. 6-Phospho-D-gluconate + NADP+ <=> D-Ribulose 5-phosphate + CO2 + NADPH + H+ (R01528, EC 1.1.1.44). Catalysed by 6-phosphogluconate dehydrogenase: Pgd (143194233).
- NADP+ => NADPH. beta-D-Glucose 6-phosphate + NADP+ <=> D-Glucono-1,5-lactone 6-phosphate + NADPH + H+ (R02736, EC 1.1.1.363, 1.1.1.49). Catalysed by glucose-6-phosphate 1-dehydrogenase: Zw (143197323).
- Putrescine => Spermidine. S-Adenosylmethioninamine + Putrescine <=> 5'-Methylthioadenosine + Spermidine (R01920, EC 2.5.1.16). Catalysed by spermidine synthase: SpdS (143192529).
- Cadaverine => Aminopropylcadaverine. S-Adenosylmethioninamine + Cadaverine <=> 5'-Methylthioadenosine + Aminopropylcadaverine (R08359, EC 2.5.1.16). Catalysed by spermidine synthase: SpdS.

[Modules complete in this genome]
- Glutathione biosynthesis, glutamate => glutathione (M00118)
